Organism: Cellulomonas rhizosphaerae. Proteins placed by automatic annotation (unreviewed entries).

Sub-pathway: FAD from FMN
Step 1 of 1: FAD synthase (EC 2.7.7.2); riboflavin kinase (EC 2.7.1.26). Genes: D1825_05700 (A0A413RNQ9)
  FMN + ATP + H(+) = FAD + diphosphate [RHEA:17237]
  riboflavin + ATP = FMN + ADP + H(+) [RHEA:14357]

Pathway: FAD biosynthesis (cofactor biosynthesis) in Cellulomonas rhizosphaerae.
